Organism: Fragaria vesca

Inferred computationally, by protein orthology, from the curated rice pathway; names of forms and residue numbers follow that pathway's proteins.

Steps:

1. 2'-hydroxygenistein+dimethylallyl-PP->2,3-dehydrokievitone+diphosphate
Inputs: 2'-hydroxygenistein + DMAPP
Outputs: 2,3-dehydrokievitone + PPi
Compartment: cytosol
Catalyst: Homologues of polyprenyl synthetase (LOC_OS01G50760.1) [plastid stroma], dimethylallyltranstransferase activity (EC 2.5.1.1)
Where:
  DMAPP = prenyl diphosphate
  Homologues of polyprenyl synthetase (LOC_OS01G50760.1) = any of mrna22172.1-v1.0-hybrid, mrna19848.1-v1.0-hybrid, mrna01502.1-v1.0-hybrid

Participating genes (3): mrna01502.1-v1.0-hybrid, mrna19848.1-v1.0-hybrid, mrna22172.1-v1.0-hybrid

Name of the pathway: Kievitone biosynthesis
Plant Reactome R-FVE-1119569

Parent pathway: Secondary metabolism